# Secondary metabolism > terpenoids > isoprenyl diphosphate biosynthesis > farnesyl diphosphate synthase

Organism: Saccharum spontaneum
Source: MapMan bin assignment (PLAZA 5.0)

Genes assigned to this bin (13):
Sspon.02G0025220-1A Sspon.02G0025220-2C Sspon.03G0008120-3D Sspon.03G0008130-1A Sspon.03G0008130-1P Sspon.03G0008130-2B Sspon.03G0008130-2P Sspon.03G0008130-3D Sspon.03G0041150-1C Sspon.03G0041150-1P Sspon.03G0041150-2P Sspon.05G0001980-1A Sspon.05G0001980-1P

Identifier: 9.1.3.2
Parent bin: Secondary metabolism > terpenoids > isoprenyl diphosphate biosynthesis
